EMBL GEMs Fervidobacterium changbaicum DSM 17883: genome-scale metabolic model of Fervidobacterium changbaicum DSM 17883
Built automatically with CarveMe from the RefSeq genome (Machado et al. 2018, PMID 30192979).

The model has 992 reactions, 781 metabolites and 463 genes. Metabolites by compartment: cytosol 567, extracellular space 119, periplasm 95.
The model file names no subsystems; reactions are grouped by the subsystem or pathway that their identifiers have in BiGG, VMH, KEGG or MetaCyc, so a group may be only a fragment of its pathway.

Subsystems (reactions, genes):
- Exchange and demand reactions: 119, 0
- Nucleotide Salvage Pathway: 90, 42
- Glycerophospholipid metabolism: 81, 12
- Transport: 68, 74
- Cofactor and Prosthetic Group Biosynthesis: 60, 41
- Alternate Carbon Metabolism: 55, 50
- Transport, Inner Membrane: 48, 12
- Cell Envelope Biosynthesis: 45, 16
- Membrane Lipid Metabolism: 34, 7
- Transport, Outer Membrane Porin: 26, 0
- Transport, extracellular: 26, 13
- Purine and Pyrimidine Biosynthesis: 21, 19
- Murein Recycling: 19, 8
- Glycolysis / Gluconeogenesis: 19, 20
- Arginine and proline metabolism: 17, 11
- Folate Metabolism: 13, 9
- Threonine and Lysine Metabolism: 12, 10
- Reactions with no subsystem: 10, 12
- Murein Biosynthesis: 10, 5
- Methionine Metabolism: 9, 7
- Fatty acid synthesis: 9, 5
- Pentose phosphate pathway: 9, 11
- Membrane Metabolism: 9, 0
- Cysteine Metabolism: 8, 7
- Energy Metabolism: 7, 15
- Glycine and Serine Metabolism: 6, 6
- Alanine and Aspartate Metabolism: 6, 7
- Nitrogen metabolism: 6, 5
- Transport, Outer Membrane: 5, 0
- Pyruvate metabolism: 5, 7
- Inorganic Ion Transport and Metabolism: 5, 1
- Pyrimidine metabolism: 5, 4
- Histidine metabolism: 5, 5
- Tyrosine, Tryptophan, and Phenylalanine Metabolism: 5, 11
- NAD Metabolism: 5, 5
- Nucleotides and nucleic acids: 4, 1
- Lipids: 4, 1
- Lysine biosynthesis: 4, 4
- Citric Acid Cycle: 4, 9
- Galactose metabolism: 4, 2
- Xylan Metabolism: 4, 2
- Central Metabolism: 4, 5
- Starch metabolism: 3, 2
- Starch and sucrose metabolism: 3, 4
- Butanoate metabolism: 3, 3
- Cellulose Metabolism: 3, 1
- Amino acids and related molecules: 3, 2
- Valine, leucine, and isoleucine metabolism: 3, 1
- Mannan Metabolism: 3, 0
- Anaplerotic Reactions: 3, 3
- Fatty Acid Degradation: 2, 1
- Glycerolipid metabolism: 2, 1
- Purine metabolism: 2, 1
- Methylglyoxal Metabolism: 2, 2
- Alternate Carbon and Nitrogen source, Amines and Polyamines Metabolism: 2, 0
- Aromatic Compound degradation: 2, 0
- Oxidative Phosphorylation: 2, 3
- Secondary transporters: 2, 1
- Riboflavin metabolism: 2, 2
- Fructose and mannose metabolism: 2, 1
- Glutamate metabolism: 2, 3
- Glucan Metabolism: 2, 3
- Laminarine Metabolism: 2, 3
- Biomass and maintenance functions: 2, 3
- Gluconeogenesis: 2, 0
- ATP-driven transport: 2, 8
- Glycogen and sucrose metabolism: 2, 2
- Sulfur metabolism: 2, 0
- Benzoate degradation: 1, 1
- Pyruvate Met: 1, 1
- Thiamine metabolism: 1, 1
- IMP Biosynthesis: 1, 2
- ARG transport: 1, 0
- Coenzymes and prosthetic groups: 1, 0
- Other function: 1, 1
- Transport, ABC system: 1, 0
- Folate biosynthesis: 1, 0
- Phenylacetyl-CoA pathway: 1, 0
- Fatty acid activation: 1, 0
- Fatty Acid Metabolism: 1, 0
- Glycogen Metabolism: 1, 1
- Nitrite metabolism: 1, 1
- Channel-type facilitator: 1, 3
- Vitamins and Cofactor Biosynthesis: 1, 1
- Nicotinate and nicotinamide metabolism: 1, 1
- Nitrate Reduction Pathway: 1, 0
- Amino Acid Metabolism: 1, 0
- TCA cycle: 1, 1
- Carbohydrates and related molecules: 1, 1
- Phenylalanine metabolism: 1, 0
- Propanoate metabolism: 1, 2
- Vitamin B6 metabolism: 1, 1
- Alanine, aspartate and glutamate metabolism: 1, 1
- Tryptophan metabolism: 1, 1
- Aminosugar metabolism: 1, 1

Biomass reaction Biomass reaction: 0.000215957 10-Formyltetrahydrofolate + 0.497466 L-Alanine + 0.000215957 S-Adenosyl-L-methionine + 0.286451 L-Arginine + 0.233442 L-Asparagine + 0.233442 L-Aspartate + 52.4155 ATP + 0.00504062 Calcium + 0.00504062 Chloride + 0.000557809 Coenzyme A + 9.68419e-05 Co2+ + 0.129292 CTP + 0.000686609 Cu2+ + 0.0886878 L-Cysteine + 0.0253397 DATP + 0.0261638 DCTP + 0.0261638 DGTP + 0.0253397 DTTP + 0.000215957 Flavin adenine dinucleotide oxidized + 0.00650293 Fe2+ + 0.00756142 Fe3+ + 0.254849 L-Glutamine + 0.254849 L-Glutamate + 0.59329 Glycine + 0.208303 GTP + 47.0666 H2O + 0.0917461 L-Histidine + 0.281354 L-Isoleucine + 0.189029 Potassium + 0.436303 L-Leucine + 0.332324 L-Lysine + 0.148832 L-Methionine + 0.00840103 Magnesium + 0.000215957 5,10-Methylenetetrahydrofolate + 0.000669178 Mn2+ + 9.68419e-05 Menaquinol 8 + 0.00177318 Nicotinamide adenine dinucleotide + 0.000432883 Nicotinamide adenine dinucleotide phosphate + 0.179414 L-Phenylalanine + 0.214074 L-Proline + 0.000215957 Pyridoxal 5'-phosphate + 0.000215957 Riboflavin + 0.208977 L-Serine + 0.004201 Sulfate + 0.000215957 5,6,7,8-Tetrahydrofolate + 0.000215957 Thiamine diphosphate + 0.245675 L-Threonine + 0.0550478 L-Tryptophan + 0.133541 L-Tyrosine + 0.0968419 Undecaprenyl-diphospho-N-acetylmuramoyl-(N-acetylglucosamine)-L-ala-D-glu-meso-2,6-diaminopimeloyl-D-ala-D-ala + 0.139553 UTP + 0.409798 L-Valine + 0.000330231 Zinc => 52.2462 ADP + 52.2462 H+ + 52.242 Phosphate + 0.749462 Diphosphate